Pyridoxal 5'-phosphate biosynthesis in Corynebacterium kutscheri

Class: Cofactor biosynthesis. Proteins placed by automatic annotation (unreviewed entries).

Member: pyridoxal 5'-phosphate synthase (glutamine hydrolyzing) (EC 4.3.3.6). Genes: pdxS (UL82_03260, A0A0F6TD52)
  aldehydo-D-ribose 5-phosphate + D-glyceraldehyde 3-phosphate + L-glutamine = pyridoxal 5'-phosphate + L-glutamate + phosphate + 3 H2O + H(+) [RHEA:31507]
Member: pyridoxal 5'-phosphate synthase (glutamine hydrolyzing) (EC 4.3.3.6); glutaminase (EC 3.5.1.2). Genes: pdxT (UL82_03265, A0A0F6QZS6)
  aldehydo-D-ribose 5-phosphate + D-glyceraldehyde 3-phosphate + L-glutamine = pyridoxal 5'-phosphate + L-glutamate + phosphate + 3 H2O + H(+) [RHEA:31507]
  L-glutamine + H2O = L-glutamate + NH4(+) [RHEA:15889]
